Lipid A biosynthesis in Phytobacter MRY16-398

Genome GCF_003925915.1 (Gammaproteobacteria); 9 of 9 orthologous groups present.

- LpxA, Acyl-[acyl carrier protein]--UDP-N-acetylglucosamine O-acyltransferase (COG1043; EC 2.3.1.129): MRY16398_RS10405 (WP_110294395.1, 214 aa), MRY16398_RS23575 (WP_039078442.1, 262 aa)
  a (3R)-hydroxyacyl-[ACP] + UDP-N-acetyl-alpha-D-glucosamine = a UDP-3-O-[(3R)-3-hydroxyacyl]-N-acetyl-alpha-D-glucosamine + holo-[ACP]
- LpxC, UDP-3-O-acyl-N-acetylglucosamine deacetylase (COG0774; EC 3.5.1.108): MRY16398_RS24085 (WP_039078373.1, 305 aa)
  a UDP-3-O-[(3R)-3-hydroxyacyl]-N-acetyl-alpha-D-glucosamine + H2O = a UDP-3-O-[(3R)-3-hydroxyacyl]-alpha-D-glucosamine + acetate
- LpxD, UDP-3-O-[3-hydroxymyristoyl] glucosamine N-acyltransferase (COG1044; EC 2.3.1.191): MRY16398_RS23585 (WP_039078441.1, 341 aa)
  a UDP-3-O-[(3R)-3-hydroxyacyl]-alpha-D-glucosamine + a (3R)-hydroxyacyl-[ACP] = a UDP-2-N,3-O-bis[(3R)-3-hydroxyacyl]-alpha-D-glucosamine + holo-[ACP] + H(+)
- LpxB, Lipid A disaccharide synthetase (COG0763; EC 2.4.1.182): MRY16398_RS23570 (WP_125125293.1, 382 aa)
  a lipid X + a UDP-2-N,3-O-bis[(3R)-3-hydroxyacyl]-alpha-D-glucosamine = a lipid A disaccharide + UDP + H(+)
- LpxK, Tetraacyldisaccharide-1-P 4'-kinase (Lipid A 4'-kinase) (COG1663; EC 2.7.1.130): MRY16398_RS19450 (WP_125125039.1, 325 aa)
  a lipid A disaccharide + ATP = a lipid IVA + ADP + H(+)
- KdsA, 3-deoxy-D-manno-octulosonic acid (KDO) 8-phosphate synthase (COG2877; EC 2.5.1.55): MRY16398_RS15915 (WP_039079195.1, 284 aa)
  D-arabinose 5-phosphate + phosphoenolpyruvate + H2O = 3-deoxy-alpha-D-manno-2-octulosonate-8-phosphate + phosphate
- KdsB, CMP-2-keto-3-deoxyoctulosonic acid synthetase (COG1212; EC 2.7.7.38): MRY16398_RS19435 (WP_071194686.1, 248 aa)
  3-deoxy-alpha-D-manno-oct-2-ulosonate + CTP = CMP-3-deoxy-beta-D-manno-octulosonate + diphosphate
- KdtA, 3-deoxy-D-manno-octulosonic-acid transferase (COG1519; EC 2.4.99.12;EC 2.4.99.13): MRY16398_RS00620 (WP_039080119.1, 424 aa)
  a lipid IVA + CMP-3-deoxy-beta-D-manno-octulosonate = an alpha-Kdo-(2->6)-lipid IVA + CMP + H(+); an alpha-Kdo-(2->6)-lipid IVA + CMP-3-deoxy-beta-D-manno-octulosonate = an alpha-Kdo-(2->4)-alpha-Kdo-(2->6)-lipid IVA + CMP + H(+)
- LpxP, Palmitoleoyl-ACP: Kdo2-lipid-IV acyltransferase (COG1560; EC 2.3.1.242): MRY16398_RS10725 (WP_125124335.1, 306 aa), MRY16398_RS11945 (WP_041851587.1, 305 aa), MRY16398_RS18160 (WP_039078730.1, 323 aa)
  (9Z)-hexadecenoyl-[ACP] + alpha-Kdo-(2->4)-alpha-Kdo-(2->6)-lipid IVA (E. coli) = (9Z)-hexadecenoyl-(Kdo)2-lipid IVA (E. coli) + holo-[ACP]
